# Terpenoid backbone biosynthesis - Mycobacterium pseudoshottsii
KEGG pathway mpse00900
Organism: Mycobacterium pseudoshottsii (Prokaryotes > Bacteria > Actinomycetota > Mycobacterium)
Genes are placed on KEGG's reference pathway by orthology. The organism may not use every step.
Class: Metabolism > Metabolism of terpenoids and polyketides

[C5 isoprenoid biosynthesis, non-mevalonate pathway (module M00096, complete in this genome)]
1. D-Glyceraldehyde 3-phosphate + Pyruvate <=> 1-Deoxy-D-xylulose 5-phosphate. Pyruvate + D-Glyceraldehyde 3-phosphate <=> 1-Deoxy-D-xylulose 5-phosphate + CO2 (R05636, EC 2.2.1.7). Catalysed by 1-deoxy-D-xylulose-5-phosphate synthase: dxs (MPSD_20570), dxs2 (MPSD_53260).
2. 1-Deoxy-D-xylulose 5-phosphate => 2-C-Methyl-D-erythritol 4-phosphate. 2-C-Methyl-D-erythritol 4-phosphate + NADP+ <=> 1-Deoxy-D-xylulose 5-phosphate + NADPH + H+ (R05688, EC 1.1.1.267). Catalysed by 1-deoxy-D-xylulose-5-phosphate reductoisomerase: dxr (MPSD_18390).
3. 2-C-Methyl-D-erythritol 4-phosphate => 4-(Cytidine 5'-diphospho)-2-C-methyl-D-erythritol. 2-C-Methyl-D-erythritol 4-phosphate + CTP <=> 4-(Cytidine 5'-diphospho)-2-C-methyl-D-erythritol + Diphosphate (R05633, EC 2.7.7.60). Catalysed by 2-C-methyl-D-erythritol 4-phosphate cytidylyltransferase: ispD (MPSD_52830).
4. 4-(Cytidine 5'-diphospho)-2-C-methyl-D-erythritol => 2-Phospho-4-(cytidine 5'-diphospho)-2-C-methyl-D-erythritol. 4-(Cytidine 5'-diphospho)-2-C-methyl-D-erythritol + ATP <=> 2-Phospho-4-(cytidine 5'-diphospho)-2-C-methyl-D-erythritol + ADP (R05634, EC 2.7.1.148). Catalysed by 4-diphosphocytidyl-2-C-methyl-D-erythritol kinase: ispE (MPSD_46260).
5. 2-Phospho-4-(cytidine 5'-diphospho)-2-C-methyl-D-erythritol => 2-C-Methyl-D-erythritol 2,4-cyclodiphosphate. 2-Phospho-4-(cytidine 5'-diphospho)-2-C-methyl-D-erythritol <=> 2-C-Methyl-D-erythritol 2,4-cyclodiphosphate + CMP (R05637, EC 4.6.1.12). Catalysed by 2-C-methyl-D-erythritol 2,4-cyclodiphosphate synthase: ispF (MPSD_52820).
6. 2-C-Methyl-D-erythritol 2,4-cyclodiphosphate => 1-Hydroxy-2-methyl-2-butenyl 4-diphosphate. 2-C-Methyl-D-erythritol 2,4-cyclodiphosphate + 2 Reduced ferredoxin <=> 1-Hydroxy-2-methyl-2-butenyl 4-diphosphate + H2O + 2 Oxidized ferredoxin (R08689, EC 1.17.7.1). Catalysed by (E)-4-hydroxy-3-methylbut-2-enyl-diphosphate synthase: ispG_1 (MPSD_18410), ispG_2 (MPSD_53270). Alternatively: 1-Hydroxy-2-methyl-2-butenyl 4-diphosphate + H2O + Oxidized flavodoxin <=> 2-C-Methyl-D-erythritol 2,4-cyclodiphosphate + Reduced flavodoxin (R10859, EC 1.17.7.3). Catalysed by (E)-4-hydroxy-3-methylbut-2-enyl-diphosphate synthase: ispG_1, ispG_2.
7. 1-Hydroxy-2-methyl-2-butenyl 4-diphosphate => Isopentenyl diphosphate. 1-Hydroxy-2-methyl-2-butenyl 4-diphosphate + 2 Reduced ferredoxin + 2 H+ <=> Isopentenyl diphosphate + 2 Oxidized ferredoxin + H2O (R05884, EC 1.17.7.4). Catalysed by 4-hydroxy-3-methylbut-2-en-1-yl diphosphate reductase: ispH1 (MPSD_44950).
8. Isopentenyl diphosphate <=> Dimethylallyl diphosphate (R01123, EC 5.3.3.2). Catalysed by isopentenyl-diphosphate Delta-isomerase: idi (MPSD_32970), fni (MPSD_49920).

[C10-C20 isoprenoid biosynthesis, bacteria (module M00364, complete in this genome)]
1. Dimethylallyl diphosphate + Isopentenyl diphosphate => Geranyl diphosphate. Dimethylallyl diphosphate + Isopentenyl diphosphate <=> Diphosphate + Geranyl diphosphate (R01658, EC 2.5.1.1). Catalysed by geranylgeranyl diphosphate synthase, type I: idsB_1 (MPSD_26160), idsA2 (MPSD_32860), idsB_2 (MPSD_32980).
2. Geranyl diphosphate + Isopentenyl diphosphate => trans,trans-Farnesyl diphosphate. Geranyl diphosphate + Isopentenyl diphosphate <=> Diphosphate + trans,trans-Farnesyl diphosphate (R02003, EC 2.5.1.10). Catalysed by geranylgeranyl diphosphate synthase, type I: idsB_1, idsA2, idsB_2.
3. trans,trans-Farnesyl diphosphate + Isopentenyl diphosphate => Geranylgeranyl diphosphate. trans,trans-Farnesyl diphosphate + Isopentenyl diphosphate <=> Diphosphate + Geranylgeranyl diphosphate (R02061, EC 2.5.1.29). Catalysed by geranylgeranyl diphosphate synthase, type I: idsB_1, idsA2, idsB_2.

[C5 isoprenoid biosynthesis, mevalonate pathway (module M00095, partly present)]
1. Acetyl-CoA <=> Acetoacetyl-CoA. 2 Acetyl-CoA <=> CoA + Acetoacetyl-CoA (R00238, EC 2.3.1.9). Catalysed by acetyl-CoA C-acetyltransferase: fadA2 (MPSD_06190), ltp3 (MPSD_52060), fadA6 (MPSD_52450).
2. Acetoacetyl-CoA + Acetyl-CoA => (S)-3-Hydroxy-3-methylglutaryl-CoA. (S)-3-Hydroxy-3-methylglutaryl-CoA + CoA <=> Acetyl-CoA + H2O + Acetoacetyl-CoA (R01978, EC 2.3.3.10). Catalysed by hydroxymethylglutaryl-CoA synthase: MPSD_32910.
3. (S)-3-Hydroxy-3-methylglutaryl-CoA => (R)-Mevalonate. Reaction R02082. No gene is listed for this step.
4. (R)-Mevalonate => (R)-5-Phosphomevalonate. ATP + (R)-Mevalonate <=> ADP + (R)-5-Phosphomevalonate (R02245, EC 2.7.1.36). Catalysed by mevalonate kinase: mvaK1 (MPSD_32960).
5. (R)-5-Phosphomevalonate => (R)-5-Diphosphomevalonate. ATP + (R)-5-Phosphomevalonate <=> ADP + (R)-5-Diphosphomevalonate (R03245, EC 2.7.4.2). Catalysed by phosphomevalonate kinase: MPSD_32940.
6. (R)-5-Diphosphomevalonate => Isopentenyl diphosphate. ATP + (R)-5-Diphosphomevalonate <=> ADP + Orthophosphate + Isopentenyl diphosphate + CO2 (R01121, EC 4.1.1.33). Catalysed by diphosphomevalonate decarboxylase: mvaD (MPSD_32950).
7. Isopentenyl diphosphate <=> Dimethylallyl diphosphate. Reaction R01123 (idi, fni), as in step 8 of module M00096.

[Further reactions]
* Geranyl diphosphate + Isopentenyl diphosphate => 2-cis,6-trans-Farnesyl diphosphate. Geranyl diphosphate + Isopentenyl diphosphate <=> 2-cis,6-trans-Farnesyl diphosphate + Diphosphate (R08528, EC 2.5.1.68). Catalysed by short-chain Z-isoprenyl diphosphate synthase: MPSD_45230.
* 2-cis,6-trans-Farnesyl diphosphate => trans,octacis-Decaprenyl diphosphate. 2-cis,6-trans-Farnesyl diphosphate + 7 Isopentenyl diphosphate <=> trans,octacis-Decaprenyl diphosphate + 7 Diphosphate (R09244, EC 2.5.1.86). Catalysed by trans,polycis-decaprenyl diphosphate synthase: uppS_2 (MPSD_37370).
* 1-Hydroxy-2-methyl-2-butenyl 4-diphosphate => Dimethylallyl diphosphate. Dimethylallyl diphosphate + 2 Oxidized ferredoxin + H2O <=> 1-Hydroxy-2-methyl-2-butenyl 4-diphosphate + 2 Reduced ferredoxin + 2 H+ (R08210, EC 1.17.7.4). Catalysed by 4-hydroxy-3-methylbut-2-en-1-yl diphosphate reductase: ispH1.
* trans,trans-Farnesyl diphosphate => di-trans,poly-cis-Undecaprenyl diphosphate. trans,trans-Farnesyl diphosphate + 8 Isopentenyl diphosphate <=> di-trans,poly-cis-Undecaprenyl diphosphate + 8 Diphosphate (R06447, EC 2.5.1.31). Catalysed by undecaprenyl diphosphate synthase: uppS_1 (MPSD_26460).

[Modules complete in this genome]
* C10-C20 isoprenoid biosynthesis, bacteria (M00364)
* C10-C20 isoprenoid biosynthesis, archaea (M00365)
* C5 isoprenoid biosynthesis, non-mevalonate pathway (M00096)
